Regulon: LOC106303577 targets (part 1 of 2)
Species: Brassica oleracea
Database: PlantRegMap

Genes with the motif in their promoter (3003):
LOC106338283, LOC106295896, LOC106326880, LOC106308083, LOC106340410, LOC106335233, LOC106340103, LOC106301389, LOC106324452, LOC106329518, LOC106302098, LOC106326972, LOC106302083, LOC106300305, LOC106295387, LOC106302488, LOC106320572, LOC106340012, LOC106320776, LOC106323870, LOC106319400, LOC106339097, LOC106322590, LOC106340068, LOC106292433,
LOC106315729, LOC106292423, LOC106297550, LOC106315100, LOC106318239, LOC106306993, LOC106294620, LOC106334780, LOC106344185, LOC106309103, LOC106312663, LOC106334014, LOC106332576, LOC106292659, LOC106309669, LOC106343067, LOC106316208, LOC106328750, LOC106305714, LOC106322534, LOC106327489, LOC106310793, LOC106297099, LOC106335334, LOC106297474,
LOC106329360, LOC106338802, LOC106294564, LOC106318550, LOC106298372, LOC106296489, LOC106321193, LOC106341911, LOC106318928, LOC106295884, LOC106296454, LOC106338971, LOC106303984, LOC106328846, LOC106312864, LOC106313229, LOC106336051, LOC106341491, LOC106341986, LOC106308753, LOC106294463, LOC106319899, LOC106297003, LOC106323441, LOC106341741,
LOC106298629, LOC106333857, LOC106331051, LOC106293860, LOC106306101, LOC106300208, LOC106325272, LOC106302990, LOC106297044, LOC106294104, LOC106338103, TRNAM-CAU, LOC106328136, LOC106342463, LOC106328460, LOC106292232, LOC106323787, LOC106324506, LOC106333057, LOC106323583, LOC106332433, LOC106308811, LOC106300759, LOC106335817, LOC106306854,
LOC106331598, LOC106320826, LOC106329827, LOC106323413, LOC106300282, LOC106330348, LOC106324589, LOC106300929, LOC106303565, LOC106313742, LOC106293646, LOC106306588, LOC106312228, LOC106303754, LOC106337790, LOC106297214, LOC106344484, LOC106310016, LOC106328492, LOC106335163, LOC106315918, LOC106300953, LOC106326119, LOC106321317, LOC106310838,
LOC106338230, LOC106337102, LOC106339521, LOC106307571, LOC106321144, LOC106340644, LOC106294698, LOC106319248, LOC106303231, LOC106306876, LOC106325136, LOC106333073, LOC106317926, LOC106330711, LOC106292781, LOC106292898, LOC106312289, LOC106292791, LOC106329365, LOC106303145, LOC106321733, LOC106323435, LOC106303148, LOC106315727, LOC106295244,
LOC106320497, LOC106336523, LOC106341988, LOC106330840, LOC106310148, LOC106302646, LOC106323836, LOC106300361, LOC106320021, LOC106295907, LOC106341528, LOC106335775, LOC106312200, LOC106318156, LOC106318276, LOC106321545, LOC106305958, LOC106297653, LOC106315279, LOC106333172, LOC106319527, LOC106301544, LOC106319883, LOC106298170, LOC106326542,
LOC106299391, LOC106319266, LOC106309162, LOC106314392, LOC106338943, LOC106325019, LOC106300117, LOC106337680, LOC106294720, LOC106319034, LOC106305575, LOC106318681, LOC106304167, LOC106308708, LOC106298647, LOC106344880, LOC106311179, LOC106306955, LOC106302726, LOC106309190, LOC106304957, LOC106312220, LOC106293384, LOC106298080, LOC106314746,
LOC106345057, LOC106342892, LOC106332250, LOC106331147, LOC106324550, LOC106329883, LOC106309570, LOC106343128, LOC106338048, LOC106295305, LOC106318250, LOC106296412, LOC106299572, LOC106303574, LOC106301441, LOC106298064, LOC106324220, LOC106331152, LOC106340915, LOC106318320, LOC106336771, LOC106338876, LOC106340962, LOC106304266, LOC106312263,
LOC106312465, LOC106296559, LOC106312557, LOC106306789, LOC106340367, TRNAY-GUA, LOC106323688, LOC106318631, LOC106312417, LOC106317636, LOC106329297, LOC106294175, LOC106323434, LOC106311162, LOC106327517, LOC106301231, LOC106304702, LOC106320265, LOC106323138, LOC106300580, LOC106317743, LOC106302997, LOC106321860, LOC106315869, LOC106297372,
LOC106305637, LOC106340939, LOC106321288, LOC106308279, LOC106313426, LOC106340112, LOC106301631, LOC106293941, LOC106315029, LOC106307756, LOC106342359, LOC106341601, LOC106335784, LOC106334898, LOC106336513, LOC106314077, LOC106335297, LOC106342648, LOC106338768, LOC106340323, LOC106332801, LOC106320664, LOC106330361, LOC106325273, LOC106335952,
LOC106319087, LOC106332597, LOC106329451, LOC106317575, LOC106328484, LOC106328554, LOC106293481, LOC106317889, TRNAR-ACG, LOC106310185, LOC106295725, LOC106307653, LOC106327135, LOC106310309, LOC106304340, LOC106310066, LOC106301656, LOC106313033, LOC106324226, LOC106314679, LOC106305149, LOC106341975, LOC106334489, LOC106300165, LOC106315841,
LOC106321095, LOC106341187, LOC106293507, LOC106292212, LOC106308843, LOC106315569, LOC106331276, LOC106312423, LOC106327341, LOC106296714, LOC106315813, LOC106309039, LOC106297716, LOC106317067, LOC106330954, LOC106336459, LOC106298959, LOC106317125, LOC106299184, LOC106310379, LOC106336004, LOC106295791, LOC106306629, LOC106328050, LOC106322342,
LOC106320299, LOC106341186, LOC106306455, LOC106299784, LOC106317288, LOC106322267, LOC106336268, LOC106307042, LOC106324884, LOC106331388, LOC106300506, LOC106326943, LOC106331686, LOC106308304, LOC106344248, LOC106318722, LOC106323164, LOC106338092, LOC106306216, LOC106303510, LOC106300511, LOC106310126, LOC106309477, LOC106342836, LOC106327538,
LOC106323737, LOC106297856, LOC106335064, LOC106300252, LOC106320355, LOC106319618, LOC106300453, LOC106295181, LOC106296318, LOC106323244, LOC106318880, LOC106313147, LOC106311699, LOC106297702, LOC106304708, LOC106326768, LOC106303403, LOC106324251, LOC106327291, LOC106301991, LOC106314172, LOC106327939, LOC106310613, TRNAQ-CUG, LOC106313335,
LOC106298356, LOC106312848, LOC106312927, LOC106292235, LOC106309713, LOC106342309, LOC106341865, LOC106343330, LOC106308635, LOC106342736, LOC106343475, LOC106304861, LOC106310460, LOC106296723, LOC106307993, LOC106306239, LOC106293076, LOC106305724, LOC106335923, LOC106318170, LOC106328107, LOC106306793, LOC106336825, LOC106311520, LOC106320980,
LOC106299329, LOC106293003, LOC106321333, LOC106317925, LOC106328308, LOC106293522, LOC106316251, LOC106293186, LOC106302869, LOC106321192, LOC106307253, LOC106315473, LOC106302604, LOC106317735, LOC106328506, LOC106297407, LOC106309255, LOC106309792, LOC106316221, LOC106344932, LOC106305363, LOC106324111, LOC106315273, LOC106321189, LOC106303898,
LOC106342132, LOC106329263, LOC106334910, LOC106303323, LOC106303351, LOC106292369, LOC106300217, LOC106295617, LOC106342015, LOC106329089, LOC106314273, LOC106333034, LOC106321620, LOC106293478, LOC106338975, LOC106321747, LOC106323104, LOC106324605, LOC106299905, LOC106301474, LOC106334212, LOC106332054, LOC106344152, LOC106317724, LOC106320483,
LOC106309905, LOC106305723, LOC106314625, LOC106324054, LOC106328863, LOC106324600, LOC106311741, LOC106339658, LOC106336655, LOC106319219, LOC106294429, LOC106341296, LOC106315570, LOC106318994, LOC106333589, LOC106300076, LOC106299795, LOC106308488, LOC106313120, LOC106299696, LOC106302864, LOC106302306, LOC106312543, LOC106320422, LOC106296682,
LOC106336218, LOC106302924, LOC106296080, LOC106344762, LOC106297255, LOC106311547, LOC106295593, LOC106343725, LOC106318333, LOC106342326, LOC106343921, LOC106310018, LOC106324182, LOC106317183, LOC106309022, LOC106307410, LOC106306951, LOC106343003, LOC106312750, LOC106305779, LOC106310071, LOC106331971, LOC106329101, LOC106313805, LOC106300164,
LOC106306438, LOC106316822, LOC106298085, LOC106329161, LOC106301695, LOC106323256, LOC106335865, LOC106340936, LOC106339261, LOC106316146, LOC106304932, LOC106294784, LOC106341543, LOC106327295, LOC106335644, LOC106306334, LOC106318677, TRNAL-CAG, LOC106302431, LOC106300462, LOC106312109, LOC106326848, LOC106311454, LOC106299163, LOC106295413,
LOC106310592, LOC106343848, LOC106343078, LOC106293286, LOC106325380, LOC106317063, LOC106294615, LOC106324742, LOC106310856, LOC106325851, LOC106293870, LOC106327777, LOC106341898, LOC106318979, LOC106292306, LOC106344756, LOC106299797, LOC106302443, LOC106305685, LOC106324134, LOC106293411, LOC106316427, LOC106337822, LOC106322712, LOC106294657,
LOC106337067, LOC106309080, LOC106309579, LOC106293174, LOC106292478, LOC106309671, LOC106336484, LOC106316956, LOC106299994, LOC106296286, LOC106321638, LOC106326532, LOC106307301, LOC106308932, LOC106337111, LOC106326538, LOC106333472, LOC106331569, LOC106319451, LOC106303705, LOC106342323, LOC106335450, LOC106302590, LOC106309476, LOC106316052,
LOC106328595, LOC106317977, LOC106294764, LOC106298194, LOC106325337, LOC106331089, LOC106318772, LOC106293439, LOC106325368, TRNAC-GCA, LOC106315543, LOC106318731, LOC106300739, LOC106308256, LOC106309331, LOC106303809, LOC106337621, LOC106305626, LOC106314960, LOC106306870, LOC106311664, LOC106331768, LOC106332321, LOC106341983, LOC106329715,
LOC106339092, LOC106314168, LOC106294877, LOC106325249, LOC106335690, LOC106305413, LOC106337776, LOC106298318, LOC106322472, LOC106326938, LOC106301587, LOC106295246, LOC106338758, LOC106328809, LOC106319323, LOC106307463, LOC106312030, LOC106344882, LOC106306815, LOC106317371, LOC106292782, LOC106308820, LOC106339381, LOC106304077, LOC106304943,
LOC106317692, LOC106312251, LOC106299401, LOC106341452, LOC106312225, LOC106341708, LOC106324655, LOC106315748, TRNAS-AGA, LOC106343487, LOC106323327, LOC106344272, LOC106307166, LOC106325927, LOC106300089, LOC106337584, LOC106301049, LOC106309934, LOC106324567, LOC106304766, LOC106329516, LOC106322843, LOC106314934, LOC106307698, LOC106332487,
LOC106340702, LOC106344383, LOC106339541, LOC106298725, LOC106313456, LOC106295131, LOC106332951, LOC106319051, LOC106318054, LOC106311994, LOC106292254, LOC106312375, LOC106302539, LOC106296255, LOC106297510, LOC106297730, LOC106317510, LOC106296851, LOC106302848, LOC106338314, LOC106328841, LOC106327761, LOC106320037, LOC106295870, LOC106303783,
LOC106317992, LOC106296552, LOC106339437, LOC106327658, LOC106292534, LOC106292211, TRNAV-AAC, LOC106342389, LOC106313710, LOC106327512, LOC106317873, LOC106310767, LOC106325651, LOC106312702, LOC106297767, LOC106294334, LOC106314015, LOC106337967, LOC106344382, LOC106311337, LOC106343138, LOC106309878, LOC106340970, LOC106302694, LOC106327876,
LOC106321572, LOC106327949, LOC106320624, LOC106342219, LOC106322115, LOC106297908, LOC106303133, LOC106317974, LOC106332278, LOC106301581, LOC106315537, LOC106312095, LOC106315803, LOC106320718, LOC106313448, LOC106306389, LOC106322197, LOC106320639, LOC106318289, LOC106314139, LOC106316835, LOC106330935, LOC106296901, LOC106344858, LOC106331985,
LOC106310790, LOC106342412, LOC106292323, LOC106296706, TRNAE-CUC, LOC106339373, LOC106301595, LOC106308420, LOC106301533, LOC106331327, LOC106341691, LOC106293780, LOC106343531, LOC106298537, LOC106338632, LOC106313392, LOC106300185, LOC106309809, LOC106310156, LOC106339232, LOC106341098, LOC106342869, LOC106296961, LOC106292856, LOC106327808,
LOC106317246, LOC106333787, LOC106341769, LOC106341933, LOC106306541, LOC106319157, LOC106293937, LOC106340814, LOC106318999, LOC106303370, LOC106296965, LOC106293648, LOC106295868, LOC106295234, LOC106334490, LOC106297547, LOC106325118, LOC106317742, LOC106330856, LOC106324453, LOC106339664, LOC106307759, LOC106331393, LOC106325872, LOC106312105,
LOC106296001, LOC106308110, LOC106329481, LOC106318241, LOC106315547, LOC106331214, LOC106329080, LOC106343120, LOC106306047, LOC106334935, LOC106339284, LOC106317773, LOC106305796, LOC106342498, LOC106342413, LOC106309195, LOC106321224, LOC106330455, LOC106309982, LOC106338353, LOC106342783, LOC106329810, LOC106309753, LOC106316116, LOC106310509,
LOC106301063, LOC106318762, LOC106306913, LOC106307865, LOC106328042, LOC106318264, LOC106303512, LOC106335223, LOC106320462, LOC106298056, LOC106313756, LOC106329445, LOC106297792, LOC106338171, LOC106314012, LOC106298401, LOC106338384, LOC106294062, LOC106318521, LOC106295632, LOC106339435, LOC106295987, LOC106330692, LOC106318931, LOC106333392,
LOC106307732, LOC106341348, LOC106312203, LOC106299653, LOC106335130, LOC106296491, TRNAA-UGC, LOC106338644, LOC106336132, LOC106301514, LOC106311049, LOC106329535, LOC106307454, LOC106303872, LOC106310168, LOC106334126, LOC106329325, LOC106301539, LOC106333204, LOC106327564, LOC106343602, LOC106342814, LOC106336606, LOC106329482, LOC106319357,
LOC106338597, LOC106321717, LOC106302927, LOC106310919, TRNAQ-UUG, LOC106305790, LOC106319311, LOC106328191, LOC106318757, LOC106304722, LOC106303733, LOC106329473, LOC106310502, LOC106314869, LOC106341010, LOC106343376, LOC106344475, LOC106319358, TRNAW-CCA, LOC106296145, LOC106330290, LOC106317544, LOC106333652, LOC106325026, LOC106317633,
LOC106310742, LOC106330920, LOC106306702, LOC106293916, LOC106298298, LOC106310634, LOC106303968, LOC106305902, LOC106310246, LOC106320103, LOC106336547, LOC106330561, LOC106328135, LOC106321257, LOC106343645, LOC106316284, LOC106333252, LOC106294237, LOC106294366, LOC106326152, LOC106327384, LOC106300620, LOC106311500, LOC106307579, LOC106293846,
LOC106295356, LOC106328445, LOC106334949, TRNAG-UCC, LOC106296508, LOC106327392, LOC106316726, LOC106312301, LOC106321712, LOC106303014, LOC106344008, LOC106323094, LOC106312534, LOC106313310, LOC106319071, LOC106315848, LOC106326548, LOC106334080, LOC106325332, LOC106339954, LOC106299089, LOC106334140, LOC106324577, LOC106296638, LOC106301897,
LOC106317210, LOC106322624, LOC106329860, LOC106326976, LOC106295873, LOC106331259, LOC106297827, LOC106329269, LOC106299596, LOC106295381, LOC106319300, LOC106317653, LOC106307491, LOC106333672, LOC106343213, LOC106334100, LOC106298665, LOC106313009, LOC106338227, LOC106322705, LOC106309150, LOC106292899, LOC106329752, LOC106296588, LOC106325522,
LOC106295361, LOC106318354, LOC106330093, LOC106343959, LOC106303921, LOC106311926, LOC106307957, LOC106332812, LOC106305636, LOC106318363, LOC106327951, LOC106343715, TRNAK-CUU, LOC106337579, LOC106303776, LOC106320162, LOC106324557, LOC106299387, LOC106312404, LOC106307063, LOC106296889, LOC106324160, LOC106332700, LOC106339886, LOC106332506,
LOC106305540, LOC106340497, LOC106302055, LOC106332660, LOC106342637, LOC106337302, LOC106342064, LOC106337055, LOC106293016, LOC106299036, LOC106337445, LOC106296577, LOC106303862, LOC106298954, LOC106322828, LOC106323599, LOC106333934, LOC106309627, LOC106334151, LOC106293274, LOC106306149, LOC106315272, LOC106305915, LOC106299400, LOC106319517,
LOC106318418, LOC106344196, LOC106324745, LOC106329519, LOC106292165, LOC106310224, LOC106332978, LOC106333338, LOC106341904, LOC106324213, LOC106334147, LOC106327351, LOC106343096, LOC106343252, LOC106333941, LOC106324388, LOC106293704, LOC106336478, LOC106323724, LOC106343328, LOC106341182, LOC106303018, LOC106302991, LOC106301467, LOC106323271,
LOC106326932, LOC106314142, LOC106296126, LOC106340207, LOC106344006, LOC106332834, LOC106334811, LOC106297169, LOC106344839, LOC106338915, LOC106292894, LOC106341323, LOC106307056, LOC106318595, LOC106304725, LOC106320644, LOC106308911, LOC106310875, LOC106312284, LOC106326410, LOC106310507, LOC106314073, LOC106333835, LOC106334781, LOC106317741,
LOC106321053, LOC106304259, LOC106297345, LOC106300761, LOC106316094, LOC106330733, LOC106309995, LOC106335860, LOC106342419, TRNAE-UUC, LOC106334895, LOC106326668, LOC106322231, LOC106296662, LOC106297589, LOC106310692, LOC106331237, LOC106342488, LOC106333933, LOC106344568, LOC106325179, LOC106295744, LOC106295282, LOC106299848, LOC106313071,
LOC106331538, LOC106306975, LOC106303095, LOC106325120, LOC106298845, LOC106332248, LOC106322887, LOC106323025, LOC106342112, LOC106324773, LOC106316115, LOC106329953, LOC106299081, LOC106296826, LOC106318242, LOC106332835, LOC106333002, LOC106320902, LOC106307078, LOC106297381, LOC106309814, LOC106299957, LOC106334711, LOC106342546, LOC106315000,
LOC106336315, LOC106344980, LOC106335396, LOC106299175, LOC106292915, LOC106296344, LOC106315410, LOC106343061, LOC106334303, LOC106296631, LOC106311412, LOC106315229, LOC106343002, LOC106302292, TRNAT-UGU, LOC106332858, LOC106310558, LOC106330209, LOC106311573, LOC106332990, LOC106344962, TRNAR-CCG, LOC106302453, LOC106303060, LOC106309852,
LOC106330562, LOC106293296, LOC106320727, LOC106296232, LOC106319613, LOC106312010, LOC106319024, LOC106307370, LOC106326526, LOC106313521, LOC106306928, LOC106329787, LOC106303619, LOC106338846, LOC106343837, LOC106305894, LOC106308492, LOC106305162, LOC106337272, LOC106339912, LOC106315921, LOC106330896, LOC106306946, LOC106292921, LOC106298163,
LOC106300063, LOC106330968, LOC106296064, LOC106339676, LOC106302327, LOC106311654, LOC106330262, LOC106334406, LOC106344386, LOC106303015, LOC106321759, LOC106306151, LOC106306571, LOC106293208, LOC106340843, LOC106318777, LOC106320501, LOC106337008, LOC106306953, LOC106332146, LOC106296332, LOC106335060, LOC106314889, LOC106328265, LOC106307266,
LOC106308933, LOC106337897, LOC106333863, LOC106314559, LOC106327465, LOC106295160, LOC106334768, LOC106333939, LOC106293463, LOC106328850, LOC106324402, LOC106297333, LOC106338777, LOC106315559, LOC106317324, LOC106344726, LOC106311193, LOC106296691, LOC106294136, LOC106305799, LOC106337475, LOC106300106, LOC106302941, LOC106343961, LOC106298045,
LOC106292511, LOC106344828, LOC106306605, LOC106343143, LOC106312504, LOC106319869, LOC106299506, LOC106312292, LOC106326343, LOC106302931, LOC106302393, LOC106303007, LOC106295738, LOC106335428, LOC106305314, LOC106336048, LOC106297925, LOC106342595, LOC106336223, LOC106318629, LOC106311044, TRNAS-UGA, LOC106311629, LOC106312559, LOC106328674,
LOC106341814, LOC106336338, LOC106298730, LOC106327497, LOC106323565, LOC106293495, LOC106329815, LOC106307714, LOC106322555, LOC106305624, LOC106297391, LOC106311565, LOC106319001, LOC106293000, LOC106317561, LOC106318558, LOC106313218, LOC106335398, LOC106323425, LOC106300945, LOC106319281, LOC106336232, LOC106301166, LOC106302678, LOC106297349,
LOC106326596, LOC106328115, LOC106308737, LOC106299417, LOC106301542, LOC106296970, LOC106306108, LOC106306697, LOC106292965, LOC106314764, LOC106337970, LOC106296200, LOC106294297, LOC106345121, LOC106310805, LOC106341252, LOC106335561, LOC106331083, LOC106315633, LOC106335569, LOC106312145, LOC106344583, LOC106326263, LOC106327673, LOC106308600,
LOC106343518, LOC106342528, LOC106335008, LOC106328552, LOC106337504, LOC106325680, LOC106302554, LOC106319734, LOC106344031, LOC106318559, LOC106296556, LOC106305011, LOC106305611, LOC106345041, LOC106320174, LOC106308875, LOC106339025, LOC106302460, LOC106341884, LOC106324752, LOC106315872, LOC106344026, LOC106344442, LOC106317164, LOC106302627,
LOC106300576, LOC106316560, LOC106331241, LOC106311794, LOC106317223, LOC106292985, LOC106301613, LOC106328402, LOC106322796, LOC106297768, LOC106331619, LOC106332898, TRNAS-CGA, LOC106335109, LOC106342068, LOC106336418, LOC106303725, LOC106316716, LOC106315345, LOC106296602, TRNAV-CAC, LOC106340496, LOC106296468, LOC106327714, LOC106328129,
LOC106305717, LOC106304035, LOC106330447, LOC106303325, LOC106303748, LOC106324333, LOC106335244, LOC106302099, LOC106332112, LOC106343978, LOC106334691, LOC106309088, LOC106335936, LOC106301865, LOC106308850, LOC106319333, LOC106312414, LOC106327144, LOC106323295, LOC106339220, LOC106303297, LOC106324746, LOC106308108, LOC106331487, LOC106329015,
LOC106316702, LOC106334260, LOC106328021, LOC106344874, LOC106294544, LOC106295513, LOC106304970, LOC106343707, LOC106302367, LOC106333045, LOC106297083, LOC106332755, LOC106310319, LOC106296875, LOC106340175, LOC106322108, LOC106317895, LOC106338995, LOC106316092, LOC106319312, LOC106312210, LOC106297879, LOC106339544, LOC106317722, LOC106337883,
LOC106295603, LOC106342751, LOC106321901, LOC106339587, LOC106319513, LOC106301346, LOC106315379, LOC106294074, LOC106320402, LOC106338880, LOC106314608, LOC106324149, LOC106310640, LOC106320204, LOC106308726, LOC106303362, LOC106318215, LOC106320128, LOC106337808, LOC106318349, LOC106299440, LOC106306584, LOC106294479, LOC106295699, LOC106311559,
LOC106308246, LOC106326793, LOC106321448, LOC106293414, LOC106326642, LOC106328593, LOC106302380, LOC106305515, LOC106298274, LOC106323093, LOC106312637, LOC106330292, LOC106319729, LOC106322685, LOC106305930, LOC106332262, LOC106337447, LOC106301961, LOC106334655, LOC106326482, LOC106304148, LOC106308733, LOC106332285, LOC106302118, LOC106335949,
LOC106302926, LOC106312971, LOC106339233, LOC106341218, LOC106296178, LOC106298469, LOC106314338, LOC106335533, LOC106334858, LOC106343695, LOC106344093, LOC106334756, LOC106307256, LOC106338820, LOC106292990, LOC106310952, LOC106300749, LOC106319461, LOC106343202, LOC106335190, LOC106323439, LOC106338193, LOC106336724, LOC106312655, LOC106335246,
LOC106292307, LOC106324448, LOC106301840, LOC106320785, LOC106334588, LOC106319795, trnQ, LOC106335785, LOC106324460, LOC106292249, LOC106338190, LOC106340615, LOC106311907, LOC106344034, LOC106300239, LOC106318932, LOC106294283, LOC106297354, LOC106307222, LOC106297243, LOC106304303, LOC106312110, TRNAN-GUU, LOC106330590, LOC106302101,
LOC106329574, LOC106296077, LOC106329615, LOC106339388, LOC106294577, LOC106335653, LOC106301122, LOC106302775, LOC106315774, LOC106344639, LOC106330191, LOC106342884, LOC106303911, LOC106294533, LOC106318308, LOC106327186, LOC106323154, TRNAV-UAC, LOC106323483, LOC106334060, LOC106292924, LOC106312506, LOC106298783, LOC106343591, LOC106293120,
LOC106322765, LOC106323873, LOC106313458, LOC106325603, LOC106324247, LOC106320481, LOC106300384, LOC106294719, LOC106327136, LOC106336036, LOC106327967, LOC106344015, LOC106330038, LOC106309084, LOC106334965, LOC106343976, LOC106332301, LOC106293917, LOC106319923, LOC106308819, LOC106327684, LOC106313083, LOC106334249, LOC106316564, LOC106302521
